Arginine and proline metabolism - Vibrio spartinae
KEGG pathway vsr00330
Organism: Vibrio spartinae (Prokaryotes > Bacteria > other Gammaproteobacteria > Vibrio)
The steps and any description are KEGG's general ones. This genome's genes are matched to them by orthology.
Class: Metabolism > Amino acid metabolism

[Proline biosynthesis, glutamate => proline (module M00015, complete in this genome)]
(1) L-Glutamate => L-Glutamyl 5-phosphate. ATP + L-Glutamate <=> ADP + L-Glutamyl 5-phosphate (R00239, EC 2.7.2.11). Catalysed by glutamate 5-kinase: proB (Vspart_02532).
(2) L-Glutamyl 5-phosphate => L-Glutamate 5-semialdehyde. L-Glutamate 5-semialdehyde + Orthophosphate + NADP+ <=> L-Glutamyl 5-phosphate + NADPH + H+ (R03313, EC 1.2.1.41). Catalysed by glutamate-5-semialdehyde dehydrogenase: proA (Vspart_02531).
(3) L-Glutamate 5-semialdehyde <=> (S)-1-Pyrroline-5-carboxylate. L-Glutamate 5-semialdehyde <=> (S)-1-Pyrroline-5-carboxylate + H2O (R03314). Non-enzymatic.
(4) (S)-1-Pyrroline-5-carboxylate <=> L-Proline. L-Proline + NADP+ <=> (S)-1-Pyrroline-5-carboxylate + NADPH + H+ (R01251, EC 1.5.1.2). Catalysed by pyrroline-5-carboxylate reductase: proC (Vspart_02856).

[Proline degradation, proline => glutamate (module M00970, complete in this genome)]
(1) L-Proline => (S)-1-Pyrroline-5-carboxylate. L-Proline + Quinone <=> (S)-1-Pyrroline-5-carboxylate + Hydroquinone (R01253, EC 1.5.5.2). Catalysed by RHH-type transcriptional regulator, proline utilization regulon repressor / proline dehydrogenase / delta 1-pyrroline-5-carboxylate dehydrogenase: putA (Vspart_03465).
(2) (S)-1-Pyrroline-5-carboxylate <=> L-Glutamate 5-semialdehyde. L-Glutamate 5-semialdehyde <=> (S)-1-Pyrroline-5-carboxylate + H2O (R03314). Non-enzymatic.
(3) L-Glutamate 5-semialdehyde => L-Glutamate. L-Glutamate 5-semialdehyde + NADP+ + H2O <=> L-Glutamate + NADPH + H+ (R13148, EC 1.2.1.88). Catalysed by RHH-type transcriptional regulator, proline utilization regulon repressor / proline dehydrogenase / delta 1-pyrroline-5-carboxylate dehydrogenase: putA.

[Arginine succinyltransferase pathway, arginine => glutamate (module M00879, partly present)]
(1) L-Arginine => N2-Succinyl-L-arginine. Succinyl-CoA + L-Arginine <=> CoA + N2-Succinyl-L-arginine (R00832, EC 2.3.1.109). Catalysed by arginine N-succinyltransferase: astA_1 (Vspart_00330), astA_2 (Vspart_03787), astA_3 (Vspart_03788).
(2) N2-Succinyl-L-arginine => N2-Succinyl-L-ornithine. N2-Succinyl-L-arginine + 2 H2O <=> N2-Succinyl-L-ornithine + CO2 + 2 Ammonia (R04189, EC 3.5.3.23). Catalysed by succinylarginine dihydrolase: astB (Vspart_03790).
(3) N2-Succinyl-L-ornithine => N-Succinyl-L-glutamate 5-semialdehyde. Reaction R04217. No gene is listed for this step.
(4) N-Succinyl-L-glutamate 5-semialdehyde => N-Succinyl-L-glutamate. N-Succinyl-L-glutamate 5-semialdehyde + NAD+ + H2O <=> N-Succinyl-L-glutamate + NADH + H+ (R05049, EC 1.2.1.71). Catalysed by succinylglutamic semialdehyde dehydrogenase: astD (Vspart_03789).
(5) N-Succinyl-L-glutamate => L-Glutamate. N-Succinyl-L-glutamate + H2O <=> L-Glutamate + Succinate (R00411, EC 3.5.1.96). Catalysed by succinylglutamate desuccinylase: astE_1 (Vspart_01987), astE_2 (Vspart_03791).

[Further reactions]
- S-Adenosylmethioninamine + Putrescine => Spermidine. S-Adenosylmethioninamine + Putrescine <=> 5'-Methylthioadenosine + Spermidine (R01920, EC 2.5.1.16). Catalysed by spermidine synthase: speE (Vspart_03612).
- (S)-1-Pyrroline-5-carboxylate <=> L-Proline. L-Proline + NAD+ <=> (S)-1-Pyrroline-5-carboxylate + NADH + H+ (R01248, EC 1.5.1.2). Catalysed by pyrroline-5-carboxylate reductase: proC.
- 4-Guanidinobutanamide => 4-Guanidinobutanoate. 4-Guanidinobutanamide + H2O <=> 4-Guanidinobutanoate + Ammonia (R03180, EC 3.5.1.4). Catalysed by amidase: atzE (Vspart_04151).
- Putrescine => N-Acetylputrescine. Acetyl-CoA + Putrescine <=> CoA + N-Acetylputrescine (R01154, EC 2.3.1.57). Catalysed by diamine N-acetyltransferase: bltD (Vspart_03765), speG_2 (Vspart_04392).
- L-Aspartate 4-semialdehyde + Putrescine => Carboxyspermidine. Putrescine + L-Aspartate 4-semialdehyde + NADPH + H+ <=> Carboxyspermidine + H2O + NADP+ (R09079, EC 1.5.1.43). Catalysed by carboxynorspermidine synthase: Vspart_01602.
- Carboxyspermidine => Spermidine. Carboxyspermidine <=> Spermidine + CO2 (R09081, EC 4.1.1.96). Catalysed by carboxynorspermidine decarboxylase: nspC (Vspart_01603).
- Creatinine => N-Methylhydantoin. Creatinine + H2O <=> N-Methylhydantoin + Ammonia (R02922, EC 3.5.4.21). Catalysed by cytosine/creatinine deaminase: codA (Vspart_01913).
- L-Glutamate 5-semialdehyde => L-Glutamate. L-Glutamate 5-semialdehyde + NAD+ + H2O <=> L-Glutamate + NADH + H+ (R00245, EC 1.2.1.88). Catalysed by RHH-type transcriptional regulator, proline utilization regulon repressor / proline dehydrogenase / delta 1-pyrroline-5-carboxylate dehydrogenase: putA.
- (S)-1-Pyrroline-5-carboxylate => L-Glutamate. (S)-1-Pyrroline-5-carboxylate + NAD+ + 2 H2O <=> L-Glutamate + NADH + H+ (R00707, EC 1.2.1.88). Catalysed by RHH-type transcriptional regulator, proline utilization regulon repressor / proline dehydrogenase / delta 1-pyrroline-5-carboxylate dehydrogenase: putA.
- L-1-Pyrroline-3-hydroxy-5-carboxylate => Hydroxyproline. Hydroxyproline + NAD+ <=> L-1-Pyrroline-3-hydroxy-5-carboxylate + NADH + H+ (R03291, EC 1.5.1.2). Catalysed by pyrroline-5-carboxylate reductase: proC.
- L-1-Pyrroline-3-hydroxy-5-carboxylate => Hydroxyproline. Hydroxyproline + NADP+ <=> L-1-Pyrroline-3-hydroxy-5-carboxylate + NADPH + H+ (R03293, EC 1.5.1.2). Catalysed by pyrroline-5-carboxylate reductase: proC.
- L-4-Hydroxyglutamate semialdehyde => L-erythro-4-Hydroxyglutamate. L-erythro-4-Hydroxyglutamate + NADH + H+ <=> L-4-Hydroxyglutamate semialdehyde + NAD+ + H2O (R05051, EC 1.2.1.88). Catalysed by RHH-type transcriptional regulator, proline utilization regulon repressor / proline dehydrogenase / delta 1-pyrroline-5-carboxylate dehydrogenase: putA.
- L-erythro-4-Hydroxyglutamate => (4R)-4-Hydroxy-2-oxoglutarate. D-Aspartate + (4R)-4-Hydroxy-2-oxoglutarate <=> Oxaloacetate + L-erythro-4-Hydroxyglutamate (R05053, EC 2.6.1.21). Catalysed by D-alanine transaminase: dat_2 (Vspart_02152).
- L-1-Pyrroline-3-hydroxy-5-carboxylate => L-erythro-4-Hydroxyglutamate. L-1-Pyrroline-3-hydroxy-5-carboxylate + NAD+ + 2 H2O <=> L-erythro-4-Hydroxyglutamate + NADH + H+ (R04444, EC 1.2.1.88). Catalysed by RHH-type transcriptional regulator, proline utilization regulon repressor / proline dehydrogenase / delta 1-pyrroline-5-carboxylate dehydrogenase: putA.
- L-1-Pyrroline-3-hydroxy-5-carboxylate => L-erythro-4-Hydroxyglutamate. L-1-Pyrroline-3-hydroxy-5-carboxylate + NADP+ + 2 H2O <=> L-erythro-4-Hydroxyglutamate + NADPH + H+ (R04445, EC 1.2.1.88). Catalysed by RHH-type transcriptional regulator, proline utilization regulon repressor / proline dehydrogenase / delta 1-pyrroline-5-carboxylate dehydrogenase: putA.
- 1,3-Diaminopropane + L-Aspartate 4-semialdehyde => Carboxynorspermidine. 1,3-Diaminopropane + L-Aspartate 4-semialdehyde + NADPH + H+ <=> Carboxynorspermidine + H2O + NADP+ (R09080, EC 1.5.1.43). Catalysed by carboxynorspermidine synthase: Vspart_01602.
- Carboxynorspermidine => Norspermidine. Carboxynorspermidine <=> Norspermidine + CO2 (R09082, EC 4.1.1.96). Catalysed by carboxynorspermidine decarboxylase: nspC.

[Compounds on the reference map, across all species]
Peptide; S-Adenosyl-L-methionine; Pyruvate; L-Glutamate; Glyoxylate; L-Arginine; L-Ornithine; Urea; Putrescine; L-Proline; Agmatine; Sarcosine; p-Coumaroyl-CoA; Creatine; Spermidine; 4-Aminobutanoate; Feruloyl-CoA; 5-Aminopentanoate; N-Carbamoylputrescine; L-Aspartate 4-semialdehyde; Nitric oxide; 4-Aminobutyraldehyde; Guanidinoacetate; Spermine; D-Proline; Creatinine; Homocarnosine; 1,3-Diaminopropane; 4-Guanidinobutanoate; N-Carbamoylsarcosine; 5-Amino-2-oxopentanoic acid; S-Adenosylmethioninamine; Hydroxyproline; L-Glutamate 5-semialdehyde; N-Acetyl-L-glutamate 5-semialdehyde; Nopaline; Phosphocreatine; N-Methylhydantoin; 4-Guanidinobutanal; N-Acetylputrescine; 4-Acetamidobutanoate; 4-Guanidinobutanamide; Phosphoguanidinoacetate; L-Glutamyl 5-phosphate; N2-Succinyl-L-arginine; Norspermidine; N2-Succinyl-L-ornithine; 1-Pyrroline-2-carboxylate; 5-Guanidino-2-oxopentanoate; (S)-1-Pyrroline-5-carboxylate; Octopine; L-1-Pyrroline-3-hydroxy-5-carboxylate; trans-3-Hydroxy-L-proline; N-Succinyl-L-glutamate; N-Succinyl-L-glutamate 5-semialdehyde; N(omega)-Hydroxyarginine; N4-Acetylaminobutanal; L-4-Hydroxyglutamate semialdehyde; L-Arginine phosphate; (4R)-4-Hydroxy-2-oxoglutarate; L-erythro-4-Hydroxyglutamate; Feruloylputrescine; gamma-L-Glutamylputrescine; gamma-Glutamyl-gamma-aminobutyraldehyde; 4-(L-gamma-Glutamylamino)butanoate; Carboxyspermidine; Carboxynorspermidine; p-Coumaroylputrescine; cis-3-Hydroxy-L-proline; N1-(3-Aminopropyl)agmatine; N1-[(S)-3-amino-3-carboxypropyl]agmatine

[Modules complete in this genome]
- Proline biosynthesis, glutamate => proline (M00015)
- Proline degradation, proline => glutamate (M00970)

[Related pathways]
- Citrate cycle (TCA cycle); Arginine biosynthesis; Alanine, aspartate and glutamate metabolism; Glycine, serine and threonine metabolism; Cysteine and methionine metabolism; Lysine degradation; beta-Alanine metabolism; D-Amino acid metabolism; Glutathione metabolism; Glyoxylate and dicarboxylate metabolism; Butanoate metabolism; Pantothenate and CoA biosynthesis
